A KEGG organism pathway
Organism: Cronobacter sakazakii ES15 (Prokaryotes > Bacteria > Enterobacteria > Cronobacter)
Projected from a reference pathway through KEGG orthologs, so not all of it need apply to this organism.

[Reaction sequence 1]
1) 5-Phospho-alpha-D-ribose 1-diphosphate + L-Glutamine => 5-Phosphoribosylamine. 5-Phosphoribosylamine + Diphosphate + L-Glutamate <=> L-Glutamine + 5-Phospho-alpha-D-ribose 1-diphosphate + H2O (R01072, EC 2.4.2.14). Catalysed by amidophosphoribosyltransferase: purF (ES15_1160).
2) 5-Phosphoribosylamine => 5'-Phosphoribosylglycinamide. ATP + 5-Phosphoribosylamine + Glycine <=> ADP + Orthophosphate + 5'-Phosphoribosylglycinamide (R04144, EC 6.3.4.13). Catalysed by phosphoribosylamine---glycine ligase: purD (ES15_3611).
3) 5'-Phosphoribosylglycinamide => 5'-Phosphoribosyl-N-formylglycinamide. 10-Formyltetrahydrofolate + 5'-Phosphoribosylglycinamide <=> Tetrahydrofolate + 5'-Phosphoribosyl-N-formylglycinamide (R04325, EC 2.1.2.2). Catalysed by phosphoribosylglycinamide formyltransferase 1: purN (ES15_1032). Alternatively: Formate + ATP + 5'-Phosphoribosylglycinamide <=> ADP + Orthophosphate + 5'-Phosphoribosyl-N-formylglycinamide (R06974, EC 6.3.1.21). Catalysed by phosphoribosylglycinamide formyltransferase 2: purT (ES15_1605).
4) 5'-Phosphoribosyl-N-formylglycinamide => 2-(Formamido)-N1-(5'-phosphoribosyl)acetamidine. ATP + 5'-Phosphoribosyl-N-formylglycinamide + L-Glutamine + H2O <=> ADP + Orthophosphate + 2-(Formamido)-N1-(5'-phosphoribosyl)acetamidine + L-Glutamate (R04463, EC 6.3.5.3). Catalysed by phosphoribosylformylglycinamidine synthase: purL (ES15_0977).
5) 2-(Formamido)-N1-(5'-phosphoribosyl)acetamidine => Aminoimidazole ribotide. ATP + 2-(Formamido)-N1-(5'-phosphoribosyl)acetamidine <=> ADP + Orthophosphate + Aminoimidazole ribotide (R04208, EC 6.3.3.1). Catalysed by phosphoribosylformylglycinamidine cyclo-ligase: purM (ES15_1033).
6) Aminoimidazole ribotide => 5-Carboxyamino-1-(5-phospho-D-ribosyl)imidazole. ATP + Aminoimidazole ribotide + HCO3- <=> ADP + Orthophosphate + 5-Carboxyamino-1-(5-phospho-D-ribosyl)imidazole (R07404, EC 6.3.4.18). Catalysed by 5-(carboxyamino)imidazole ribonucleotide synthase: purK (ES15_2855).
7) 5-Carboxyamino-1-(5-phospho-D-ribosyl)imidazole <=> 1-(5-Phospho-D-ribosyl)-5-amino-4-imidazolecarboxylate (R07405, EC 5.4.99.18). Catalysed by 5-(carboxyamino)imidazole ribonucleotide mutase: purE (ES15_2854).
8) 1-(5-Phospho-D-ribosyl)-5-amino-4-imidazolecarboxylate <=> 1-(5'-Phosphoribosyl)-5-amino-4-(N-succinocarboxamide)-imidazole. ATP + 1-(5-Phospho-D-ribosyl)-5-amino-4-imidazolecarboxylate + L-Aspartate <=> ADP + Orthophosphate + 1-(5'-Phosphoribosyl)-5-amino-4-(N-succinocarboxamide)-imidazole (R04591, EC 6.3.2.6). Catalysed by phosphoribosylaminoimidazole-succinocarboxamide synthase: purC (ES15_1044).
9) 1-(5'-Phosphoribosyl)-5-amino-4-(N-succinocarboxamide)-imidazole <=> 1-(5'-Phosphoribosyl)-5-amino-4-imidazolecarboxamide. 1-(5'-Phosphoribosyl)-5-amino-4-(N-succinocarboxamide)-imidazole <=> Fumarate + 1-(5'-Phosphoribosyl)-5-amino-4-imidazolecarboxamide (R04559, EC 4.3.2.2). Catalysed by adenylosuccinate lyase: purB (ES15_2358).
10) 1-(5'-Phosphoribosyl)-5-amino-4-imidazolecarboxamide => 1-(5'-Phosphoribosyl)-5-formamido-4-imidazolecarboxamide. 10-Formyltetrahydrofolate + 1-(5'-Phosphoribosyl)-5-amino-4-imidazolecarboxamide <=> Tetrahydrofolate + 1-(5'-Phosphoribosyl)-5-formamido-4-imidazolecarboxamide (R04560, EC 2.1.2.3). Catalysed by phosphoribosylaminoimidazolecarboxamide formyltransferase / IMP cyclohydrolase: purH (ES15_3610).
11) 1-(5'-Phosphoribosyl)-5-formamido-4-imidazolecarboxamide <=> IMP. IMP + H2O <=> 1-(5'-Phosphoribosyl)-5-formamido-4-imidazolecarboxamide (R01127, EC 3.5.4.10). Catalysed by phosphoribosylaminoimidazolecarboxamide formyltransferase / IMP cyclohydrolase: purH.

[Reaction sequence 2 (genes listed for only part of it)]
1) AMP => IMP. Reaction R00181. No gene is listed for this step.
2) IMP => Inosine. IMP + H2O <=> Inosine + Orthophosphate (R01126, EC 3.1.3.5, 3.1.3.-). Catalysed by 5'-nucleotidase: ES15_2745; 5'/3'-nucleotidase: surE (ES15_0806); 5'-nucleotidase / UDP-sugar diphosphatase: ushA (ES15_2874); GMP/IMP 5'-nucleotidase: ES15_0270.
3) From the substrate of step 1: AMP => Adenosine. AMP + H2O <=> Adenosine + Orthophosphate (R00183, EC 3.1.3.5). Catalysed by 5'-nucleotidase: ES15_2745; 5'/3'-nucleotidase: surE; 5'-nucleotidase / UDP-sugar diphosphatase: ushA.
4) Adenosine => Inosine. Adenosine + H2O <=> Inosine + Ammonia (R01560, EC 3.5.4.4). Catalysed by adenosine deaminase: add (ES15_2132); purine-nucleoside/S-methyl-5'-thioadenosine phosphorylase / adenosine deaminase: ES15_0941.
5) Inosine <=> Hypoxanthine. Inosine + Orthophosphate <=> Hypoxanthine + alpha-D-Ribose 1-phosphate (R01863, EC 2.4.2.1). Catalysed by purine-nucleoside phosphorylase: ES15_3343; purine-nucleoside/S-methyl-5'-thioadenosine phosphorylase / adenosine deaminase: ES15_0941; purine/pyrimidine-nucleoside phosphorylase: ES15_2992.
6) Hypoxanthine => Xanthine. Hypoxanthine + NAD+ + H2O <=> Xanthine + NADH + H+ (R01768, EC 1.17.1.4). Catalysed by xanthine dehydrogenase YagR molybdenum-binding subunit: yagR (ES15_0116); xanthine dehydrogenase YagS FAD-binding subunit: yagS (ES15_0115); xanthine dehydrogenase YagT iron-sulfur-binding subunit: yagT (ES15_0114).
7) Xanthine => Urate. Xanthine + NAD+ + H2O <=> Urate + NADH + H+ (R02103, EC 1.17.1.4). Catalysed by xanthine dehydrogenase YagR molybdenum-binding subunit: yagR; xanthine dehydrogenase YagS FAD-binding subunit: yagS; xanthine dehydrogenase YagT iron-sulfur-binding subunit: yagT.

[Reaction sequence 3]
1) IMP => Xanthosine 5'-phosphate. IMP + NAD+ + H2O <=> Xanthosine 5'-phosphate + NADH + H+ (R01130, EC 1.1.1.205). Catalysed by IMP dehydrogenase: guaB (ES15_1022).
2) Xanthosine 5'-phosphate => GMP. ATP + Xanthosine 5'-phosphate + Ammonia <=> AMP + Diphosphate + GMP (R01230, EC 6.3.5.2). Catalysed by GMP synthase (glutamine-hydrolysing): guaA (ES15_1023). Alternatively: ATP + Xanthosine 5'-phosphate + L-Glutamine + H2O <=> AMP + Diphosphate + GMP + L-Glutamate (R01231, EC 6.3.5.2). Catalysed by GMP synthase (glutamine-hydrolysing): guaA.
3) GMP <=> GDP. ATP + GMP <=> ADP + GDP (R00332, EC 2.7.4.8). Catalysed by guanylate kinase: gmk (ES15_0058).
4) GDP <=> GTP. ATP + GDP <=> ADP + GTP (R00330, EC 2.7.4.6). Catalysed by nucleoside-diphosphate kinase: ndk (ES15_1010).

[Reaction sequence 4]
1) IMP => N6-(1,2-Dicarboxyethyl)-AMP. GTP + IMP + L-Aspartate <=> GDP + Orthophosphate + N6-(1,2-Dicarboxyethyl)-AMP (R01135, EC 6.3.4.4). Catalysed by adenylosuccinate synthase: purA (ES15_0489).
2) N6-(1,2-Dicarboxyethyl)-AMP => AMP. N6-(1,2-Dicarboxyethyl)-AMP <=> Fumarate + AMP (R01083, EC 4.3.2.2). Catalysed by adenylosuccinate lyase: purB.
3) AMP <=> ADP. ATP + AMP <=> 2 ADP (R00127, EC 2.7.4.3). Catalysed by adenylate kinase: adk (ES15_2882).
4) ADP <=> ATP. ATP + NDP <=> ADP + Nucleoside triphosphate (R00331, EC 2.7.4.6). Catalysed by nucleoside-diphosphate kinase: ndk.

[Reaction sequence 5]
1) ADP => dADP. dADP + Thioredoxin disulfide + H2O <=> Thioredoxin + ADP (R02017, EC 1.17.4.1). Catalysed by ribonucleoside-diphosphate reductase alpha chain: nrdA1 (ES15_0843), nrdA2 (ES15_1219); ribonucleoside-diphosphate reductase beta chain: nrdB1 (ES15_0842), nrdB2 (ES15_1218).
2) dADP <=> dATP. ATP + dADP <=> ADP + dATP (R01137, EC 2.7.4.6). Catalysed by nucleoside-diphosphate kinase: ndk.
3) New starting compound: GDP => dGDP. dGDP + Thioredoxin disulfide + H2O <=> GDP + Thioredoxin (R02019, EC 1.17.4.1). Catalysed by ribonucleoside-diphosphate reductase alpha chain: nrdA1, nrdA2; ribonucleoside-diphosphate reductase beta chain: nrdB1, nrdB2.
4) dGDP <=> dGTP. ATP + dGDP <=> ADP + dGTP (R01857, EC 2.7.4.6). Catalysed by nucleoside-diphosphate kinase: ndk.
5) New starting compound: CDP => dCDP. dCDP + Thioredoxin disulfide + H2O <=> Thioredoxin + CDP (R02024, EC 1.17.4.1). Catalysed by ribonucleoside-diphosphate reductase alpha chain: nrdA1, nrdA2; ribonucleoside-diphosphate reductase beta chain: nrdB1, nrdB2.
6) dCDP => dCTP. ATP + dCDP <=> ADP + dCTP (R02326, EC 2.7.4.6). Catalysed by nucleoside-diphosphate kinase: ndk.
7) New starting compound: UDP => dUDP. dUDP + Thioredoxin disulfide + H2O <=> Thioredoxin + UDP (R02018, EC 1.17.4.1). Catalysed by ribonucleoside-diphosphate reductase alpha chain: nrdA1, nrdA2; ribonucleoside-diphosphate reductase beta chain: nrdB1, nrdB2.
8) dUDP => dUTP. ATP + dUDP <=> ADP + dUTP (R02331, EC 2.7.4.6). Catalysed by nucleoside-diphosphate kinase: ndk.

[Reaction sequence 6 (genes listed for only part of it)]
1) GMP => Guanosine. GMP + H2O <=> Guanosine + Orthophosphate (R01227, EC 3.1.3.5, 3.1.3.-). Catalysed by 5'-nucleotidase: ES15_2745; 5'/3'-nucleotidase: surE; 5'-nucleotidase / UDP-sugar diphosphatase: ushA; GMP/IMP 5'-nucleotidase: ES15_0270.
2) Guanosine <=> Guanine. Guanosine + Orthophosphate <=> Guanine + alpha-D-Ribose 1-phosphate (R02147, EC 2.4.2.1). Catalysed by purine-nucleoside phosphorylase: ES15_3343; purine-nucleoside/S-methyl-5'-thioadenosine phosphorylase / adenosine deaminase: ES15_0941; purine/pyrimidine-nucleoside phosphorylase: ES15_2992.
3) Guanine => Xanthine. Reaction R01676. No gene is listed for this step.
4) Xanthine => Urate. Reaction R02103 (yagR, yagS, yagT), as in step 7 of reaction sequence 2.

[Further reactions]
- 5-Hydroxyisourate => 5-Hydroxy-2-oxo-4-ureido-2,5-dihydro-1H-imidazole-5-carboxylate. 5-Hydroxyisourate + H2O <=> 5-Hydroxy-2-oxo-4-ureido-2,5-dihydro-1H-imidazole-5-carboxylate (R06601, EC 3.5.2.17). Catalysed by 5-hydroxyisourate hydrolase: uraH (ES15_0105).
- D-Ribose 5-phosphate => 5-Phospho-alpha-D-ribose 1-diphosphate. ATP + D-Ribose 5-phosphate <=> AMP + 5-Phospho-alpha-D-ribose 1-diphosphate (R01049, EC 2.7.6.1). Catalysed by ribose-phosphate pyrophosphokinase: prsA1 (ES15_0309), prsA2 (ES15_1725).
- 1-(5'-Phosphoribosyl)-5-amino-4-imidazolecarboxamide <=> 5-Amino-4-imidazolecarboxyamide. 1-(5'-Phosphoribosyl)-5-amino-4-imidazolecarboxamide + Diphosphate <=> 5-Amino-4-imidazolecarboxyamide + 5-Phospho-alpha-D-ribose 1-diphosphate (R04378, EC 2.4.2.7). Catalysed by adenine phosphoribosyltransferase: apt (ES15_2892).
- AMP => Adenine. AMP + H2O <=> Adenine + D-Ribose 5-phosphate (R00182, EC 3.2.2.4). Catalysed by AMP nucleosidase: amn (ES15_1454); pyrimidine/purine-5'-nucleotide nucleosidase: ES15_0770.
- Hypoxanthine => IMP. IMP + Diphosphate <=> Hypoxanthine + 5-Phospho-alpha-D-ribose 1-diphosphate (R01132, EC 2.4.2.8). Catalysed by hypoxanthine phosphoribosyltransferase: hpt (ES15_3194).
- Adenine <=> Deoxyadenosine. Deoxyadenosine + Orthophosphate <=> Adenine + 2-Deoxy-D-ribose 1-phosphate (R02557, EC 2.4.2.1). Catalysed by purine-nucleoside phosphorylase: ES15_3343.
- dAMP <=> dADP. ATP + dAMP <=> ADP + dADP (R01547, EC 2.7.4.3). Catalysed by adenylate kinase: adk.
- dAMP <=> Deoxyadenosine. dAMP + H2O <=> Deoxyadenosine + Orthophosphate (R02088, EC 3.1.3.5, 3.1.3.89). Catalysed by 5'-nucleotidase: ES15_2745; 5'/3'-nucleotidase: surE; 5'-deoxynucleotidase: yfbR (ES15_1183); 5'-nucleotidase / UDP-sugar diphosphatase: ushA.
- Deoxyadenosine => Deoxyinosine. Deoxyadenosine + H2O <=> Deoxyinosine + Ammonia (R02556, EC 3.5.4.4). Catalysed by adenosine deaminase: add.
- Deoxyinosine <=> Hypoxanthine. Deoxyinosine + Orthophosphate <=> Hypoxanthine + 2-Deoxy-D-ribose 1-phosphate (R02748, EC 2.4.2.1). Catalysed by purine-nucleoside phosphorylase: ES15_3343.
- AMP <=> Adenine. AMP + Diphosphate <=> Adenine + 5-Phospho-alpha-D-ribose 1-diphosphate (R00190, EC 2.4.2.7). Catalysed by adenine phosphoribosyltransferase: apt.
- Inosine <=> IMP. ATP + Inosine <=> ADP + IMP (R01131, EC 2.7.1.73). Catalysed by inosine kinase: gsk (ES15_2877).
- Adenosine <=> Adenine. Adenosine + Orthophosphate <=> Adenine + alpha-D-Ribose 1-phosphate (R01561, EC 2.4.2.1). Catalysed by purine-nucleoside phosphorylase: ES15_3343; purine-nucleoside/S-methyl-5'-thioadenosine phosphorylase / adenosine deaminase: ES15_0941; purine/pyrimidine-nucleoside phosphorylase: ES15_2992.
- Xanthine => Xanthosine 5'-phosphate. Xanthosine 5'-phosphate + Diphosphate <=> Xanthine + 5-Phospho-alpha-D-ribose 1-diphosphate (R02142, EC 2.4.2.22, 2.4.2.8). Catalysed by hypoxanthine phosphoribosyltransferase: hpt; xanthine phosphoribosyltransferase: gpt (ES15_3108).
- Xanthosine 5'-phosphate => Xanthosine. Xanthosine 5'-phosphate + H2O <=> Xanthosine + Orthophosphate (R02719, EC 3.1.3.5). Catalysed by 5'-nucleotidase: ES15_2745; 5'/3'-nucleotidase: surE; 5'-nucleotidase / UDP-sugar diphosphatase: ushA.
- Xanthosine <=> Xanthine. Xanthosine + Orthophosphate <=> Xanthine + alpha-D-Ribose 1-phosphate (R02297, EC 2.4.2.1). Catalysed by purine-nucleoside phosphorylase: ES15_3343; purine/pyrimidine-nucleoside phosphorylase: ES15_2992.
- Carbamoyl phosphate => HCO3- + Ammonia. ATP + Ammonia + HCO3- <=> ADP + Carbamoyl phosphate + H2O (R00150, EC 2.7.2.2). Catalysed by carbamate kinase: ES15_3435.
- P1,P4-Bis(5'-adenosyl)tetraphosphate => ADP. P1,P4-Bis(5'-adenosyl)tetraphosphate + H2O <=> 2 ADP (R00125, EC 3.6.1.41). Catalysed by bis(5'-nucleosyl)-tetraphosphatase (symmetrical): ES15_3271.
- ATP => AMP. ATP + H2O <=> AMP + Diphosphate (R00087, EC 3.6.1.9). Catalysed by nucleoside triphosphate diphosphatase: mazG (ES15_0780).
- ATP => 3',5'-Cyclic AMP. ATP <=> 3',5'-Cyclic AMP + Diphosphate (R00089, EC 4.6.1.1). Catalysed by adenylate cyclase, class 1: cyaA (ES15_3683).
- 3',5'-Cyclic AMP => AMP. 3',5'-Cyclic AMP + H2O <=> AMP (R00191, EC 3.1.4.53). Catalysed by 3',5'-cyclic-AMP phosphodiesterase: ES15_0649.
- ATP => dATP. ATP + Formate <=> dATP + CO2 + H2O (R11634, EC 1.1.98.6). Catalysed by ribonucleoside-triphosphate reductase (formate): nrdD (ES15_0555).
- GMP => IMP. IMP + Ammonia + NADP+ <=> GMP + NADPH + H+ (R01134, EC 1.7.1.7). Catalysed by GMP reductase: guaC (ES15_3219).
- GMP <=> Guanosine. ATP + Guanosine <=> ADP + GMP (R01228, EC 2.7.1.73). Catalysed by inosine kinase: gsk.
- Guanine => GMP. GMP + Diphosphate <=> Guanine + 5-Phospho-alpha-D-ribose 1-diphosphate (R01229, EC 2.4.2.22, 2.4.2.8). Catalysed by hypoxanthine phosphoribosyltransferase: hpt; xanthine phosphoribosyltransferase: gpt.
- dGTP => dGMP. dGTP + H2O <=> dGMP + Diphosphate (R01855, EC 3.6.1.-). Catalysed by XTP/dITP diphosphohydrolase: rdgB (ES15_0660).
- dGMP <=> Deoxyguanosine. dGMP + H2O <=> Deoxyguanosine + Orthophosphate (R01968, EC 3.1.3.5, 3.1.3.89). Catalysed by 5'-nucleotidase: ES15_2745; 5'/3'-nucleotidase: surE; 5'-deoxynucleotidase: yfbR; 5'-nucleotidase / UDP-sugar diphosphatase: ushA.
- dGMP <=> dGDP. ATP + dGMP <=> ADP + dGDP (R02090, EC 2.7.4.8). Catalysed by guanylate kinase: gmk.
- N6-Succino-2-amino-2'-deoxyadenylate => dZMP. N6-Succino-2-amino-2'-deoxyadenylate <=> dZMP + Fumarate (R12851, EC 4.3.2.2). Catalysed by adenylosuccinate lyase: purB.
- dZMP => dZDP. dZMP + ATP <=> dZDP + ADP (R12852, EC 2.7.4.8). Catalysed by guanylate kinase: gmk.
- dZDP => dZTP. dZDP + ATP <=> dZTP + ADP (R12853, EC 2.7.4.6). Catalysed by nucleoside-diphosphate kinase: ndk.
- Deoxyguanosine <=> Guanine. Deoxyguanosine + Orthophosphate <=> Guanine + 2-Deoxy-D-ribose 1-phosphate (R01969, EC 2.4.2.1). Catalysed by purine-nucleoside phosphorylase: ES15_3343.
- dGTP => Deoxyguanosine. dGTP + H2O <=> Deoxyguanosine + Triphosphate (R01856, EC 3.1.5.1). Catalysed by dGTPase: dgt (ES15_3168).
- GTP => GMP. GTP + H2O <=> GMP + Diphosphate (R00426, EC 3.6.1.9). Catalysed by nucleoside triphosphate diphosphatase: mazG.
- GTP => Guanosine 3'-diphosphate 5'-triphosphate. ATP + GTP <=> AMP + Guanosine 3'-diphosphate 5'-triphosphate (R00429, EC 2.7.6.5). Catalysed by GTP pyrophosphokinase: relA (ES15_0779); GTP diphosphokinase / guanosine-3',5'-bis(diphosphate) 3'-diphosphatase: spoT (ES15_0056).
- Guanosine 3'-diphosphate 5'-triphosphate <=> Guanosine 3',5'-bis(diphosphate). Guanosine 3'-diphosphate 5'-triphosphate + H2O <=> Guanosine 3',5'-bis(diphosphate) + Orthophosphate (R03409, EC 3.6.1.11, 3.6.1.40). Catalysed by exopolyphosphatase / guanosine-5'-triphosphate,3'-diphosphate pyrophosphatase: ppx1 (ES15_1030), ppx2 (ES15_3703).
- Guanosine 3',5'-bis(diphosphate) <=> GDP. Guanosine 3',5'-bis(diphosphate) + H2O <=> GDP + Diphosphate (R00336, EC 3.1.7.2). Catalysed by GTP diphosphokinase / guanosine-3',5'-bis(diphosphate) 3'-diphosphatase: spoT.
- GTP => 3',5'-Cyclic GMP. GTP <=> 3',5'-Cyclic GMP + Diphosphate (R00434, EC 4.6.1.1). Catalysed by adenylate cyclase, class 1: cyaA.
- GTP => dGTP. GTP + Formate <=> dGTP + CO2 + H2O (R11633, EC 1.1.98.6). Catalysed by ribonucleoside-triphosphate reductase (formate): nrdD.
- ITP => IDP. ITP + H2O <=> IDP + Orthophosphate (R00719, EC 3.6.1.73). Catalysed by inosine/xanthosine triphosphatase: ES15_3323.
- IDP <=> ITP. ATP + IDP <=> ADP + ITP (R00722, EC 2.7.4.6). Catalysed by nucleoside-diphosphate kinase: ndk.
- ITP => IMP. ITP + H2O <=> IMP + Diphosphate (R00720, EC 3.6.1.66). Catalysed by XTP/dITP diphosphohydrolase: rdgB; nucleoside triphosphate diphosphatase: mazG.
- ADP-ribose => D-Ribose 5-phosphate. ADP-ribose + H2O <=> AMP + D-Ribose 5-phosphate (R01054, EC 3.6.1.13, 3.6.1.-). Catalysed by ADP-ribose diphosphatase: nudF (ES15_0647); ADP compounds hydrolase: nudE (ES15_0272).
- alpha-D-Ribose 1-phosphate <=> D-Ribose 5-phosphate (R01057, EC 5.4.2.2, 5.4.2.7). Catalysed by phosphoglucomutase: ES15_2730; phosphopentomutase: ES15_3344.
- XTP => Xanthosine 5'-phosphate. XTP + H2O <=> Xanthosine 5'-phosphate + Diphosphate (R02720, EC 3.6.1.66). Catalysed by XTP/dITP diphosphohydrolase: rdgB.
- dIDP <=> dITP. ATP + dIDP <=> ADP + dITP (R03530, EC 2.7.4.6). Catalysed by nucleoside-diphosphate kinase: ndk.
- dITP => 2'-Deoxyinosine 5'-phosphate. dITP + H2O <=> 2'-Deoxyinosine 5'-phosphate + Diphosphate (R03531, EC 3.6.1.66). Catalysed by XTP/dITP diphosphohydrolase: rdgB.
- 2',3'-Cyclic AMP => 3'-AMP. 2',3'-Cyclic AMP + H2O <=> 3'-AMP (R03537, EC 3.1.4.16). Catalysed by 2',3'-cyclic-nucleotide 2'-phosphodiesterase / 3'-nucleotidase: cpdB (ES15_0520).
- 3'-AMP => Adenosine. 3'-AMP + H2O <=> Adenosine + Orthophosphate (R01562, EC 3.1.3.6). Catalysed by 2',3'-cyclic-nucleotide 2'-phosphodiesterase / 3'-nucleotidase: cpdB; 5'/3'-nucleotidase: surE.
- 2',3'-Cyclic GMP => Guanosine 3'-phosphate. 2',3'-Cyclic GMP + H2O <=> Guanosine 3'-phosphate (R05135, EC 3.1.4.16). Catalysed by 2',3'-cyclic-nucleotide 2'-phosphodiesterase / 3'-nucleotidase: cpdB.
- Guanosine 3'-phosphate => Guanosine. Guanosine 3'-phosphate + H2O <=> Guanosine + Orthophosphate (R02148, EC 3.1.3.6). Catalysed by 2',3'-cyclic-nucleotide 2'-phosphodiesterase / 3'-nucleotidase: cpdB; 5'/3'-nucleotidase: surE.
- Sulfate => Adenylyl sulfate. ATP + Sulfate <=> Diphosphate + Adenylyl sulfate (R00529, EC 2.7.7.4). Catalysed by sulfate adenylyltransferase subunit 1: cysN (ES15_0797); sulfate adenylyltransferase subunit 2: cysD (ES15_0796).
- Adenylyl sulfate => 3'-Phosphoadenylyl sulfate. ATP + Adenylyl sulfate <=> ADP + 3'-Phosphoadenylyl sulfate (R00509, EC 2.7.1.25). Catalysed by adenylylsulfate kinase: cysC (ES15_0798).

[Compounds on the reference map, across all species]
ATP; ADP; CO2; Ammonia; AMP; GDP; Glycine; DNA; GTP; RNA; Glyoxylate; 3'-Phosphoadenylyl sulfate; Adenosine 3',5'-bisphosphate; Sulfate; L-Glutamine; ITP; Urea; IDP; D-Ribose 5-phosphate; 5-Phospho-alpha-D-ribose 1-diphosphate; IMP; dATP; GMP; Adenine; Carbamoyl phosphate; dADP; Oxalate; Adenosine; Adenylyl sulfate; Guanine; Hypoxanthine; dGTP; HCO3-; Inosine; ADP-ribose; Deoxyguanosine; dAMP; dGDP; dGMP; Urate; Xanthine; Guanosine; Allantoate; Deoxyadenosine; 3',5'-Cyclic AMP; (S)-Ureidoglycolate; alpha-D-Ribose 1-phosphate; Xanthosine 5'-phosphate; XTP; Oxalureate; 3',5'-Cyclic GMP; Guanosine 3',5'-bis(diphosphate); P1,P4-Bis(5'-adenosyl)tetraphosphate; P1,P4-Bis(5'-guanosyl) tetraphosphate; dIDP; dITP; 3'-AMP; Oxamate; Xanthosine; (S)-Ureidoglycine; (R)(-)-Allantoin; (S)-Allantoin; 2',3'-Cyclic AMP; N-Formiminoglycine; 5-Phosphoribosylamine; Aminoimidazole ribotide; Adenosine tetraphosphate; Inosine 5'-tetraphosphate; N6-(1,2-Dicarboxyethyl)-AMP; 5'-Phosphoribosylglycinamide; 5-Amino-4-imidazolecarboxyamide; 5'-Phosphoribosyl-N-formylglycinamide; P1,P4-Bis(5'-xanthosyl) tetraphosphate; Guanosine 3'-diphosphate 5'-triphosphate; 2-(Formamido)-N1-(5'-phosphoribosyl)acetamidine; 1-(5'-Phosphoribosyl)-5-amino-4-imidazolecarboxamide; 1-(5'-Phosphoribosyl)-5-formamido-4-imidazolecarboxamide; 1-(5-Phospho-D-ribosyl)-5-amino-4-imidazolecarboxylate; 1-(5'-Phosphoribosyl)-5-amino-4-(N-succinocarboxamide)-imidazole; 5-Aminoimidazole; Deoxyinosine; Urate-3-ribonucleoside; 5-Ureido-4-imidazole carboxylate; 5-Amino-4-imidazole carboxylate; Acetyl adenylate; Guanosine 3'-phosphate; 2',3'-Cyclic GMP; Imidazolone; 2'-Deoxyinosine 5'-phosphate; P1,P3-Bis(5'-adenosyl) triphosphate; 5'-Benzoylphosphoadenosine; 5'-Butyrylphosphoinosine; 5-Hydroxyisourate; 5-Hydroxy-2-oxo-4-ureido-2,5-dihydro-1H-imidazole-5-carboxylate; 5-Carboxyamino-1-(5-phospho-D-ribosyl)imidazole; N6-Succino-2-amino-2'-deoxyadenylate; dZMP; dZDP; dZTP; 8-Hydroxyadenine; 2,8-Dihydroxyadenine

The pathway described above: Purine metabolism - Cronobacter sakazakii ES15
KEGG pathway csk00230
Class: Metabolism > Nucleotide metabolism

[Modules complete in this genome]
- De novo purine biosynthesis, PRPP + glutamine => IMP (M00048)
- Adenine ribonucleotide biosynthesis, IMP => ADP,ATP (M00049)
- Guanine ribonucleotide biosynthesis, IMP => GDP,GTP (M00050)
- Deoxyribonucleotide biosynthesis, ADP/GDP/CDP/UDP => dATP/dGTP/dCTP/dUTP (M00053)
- PRPP biosynthesis, ribose-5P => PRPP (M00005)
- Adenine ribonucleotide degradation, AMP => Urate (M00958)

[Related pathways]
- Pentose phosphate pathway; Arginine biosynthesis; Alanine, aspartate and glutamate metabolism; Glycine, serine and threonine metabolism; Histidine metabolism; Glyoxylate and dicarboxylate metabolism; Thiamine metabolism; Riboflavin metabolism; Folate biosynthesis
